Organism: Zea mays B73
Source: MaizeGDB_E2P2_B73 E2P2 pathway table (computationally predicted pathway/genome database)

Reactions in order:
1. L-alanine + 2-oxoglutarate <=> pyruvate + L-glutamate (EC 2.6.1.2)
   enzyme: alanine transaminase, encoded by Zm00001eb028030, Zm00001eb085390, Zm00001eb109370, Zm00001eb118240, Zm00001eb223670, Zm00001eb223680, Zm00001eb313780, Zm00001eb327530, Zm00001eb333090

Genes (9): Zm00001eb028030, Zm00001eb085390, Zm00001eb109370, Zm00001eb118240, Zm00001eb223670, Zm00001eb223680, Zm00001eb313780, Zm00001eb327530, Zm00001eb333090

Pathway name: L-alanine degradation III

Identifier: ALANINE-DEG3-PWY
Pathway class: L-alanine Degradation
Evidence in the reference record: computational, experimental
References: PMID 19396236

Summary (from the reference record of this pathway):
Not much was known about alanine metabolism in plants until fairly recently. It has been shown that alanine is produced in large amounts and becomes one of the most abundant amino acids in plant roots under hypoxic conditions, and that alanine concentration decreases after the plants were returned to normal oxygen conditions. It is hypothesized that during hypoxia, alanine production maybe an effective mechanism used by plants to conserve nitrogen and carbon atoms that otherwise would be lost by anaerobic fermentation. Upon return to normal oxygen conditions, alanine degradation releases the stored nitrogen and carbon pools. alanine:oxoglutarate aminotransferase (AOAT) catalyzes a reversible reaction that is involved in both biosynthesis and degradation of alanine. The Arabidopsis genome has a gene family of four AOAT genes. Two of them, AOAT1 and AOAT2 (GGAT1 and GGAT2, respectively) were shown, by in vitro assay using recombinant proteins, have four aminotransferase activities, namely glutamate:glyoxylate aminotransferase, alanine:glyoxylate aminotransferase, glutamate:pyruvate aminotransferase and AOAT. The two recombinant proteins exhibited very similar Km values towards amino acid substrates glutamate and alanine, as well as the oxoacid substrates glyoxylate, pyruvate and 2-oxoglutarate. Among the four enzyme activities, glutamate:glyoxylate aminotransferase and alanine:glyoxylate aminotransferase activities were most drastically reduced in the AOAT1 knock-out plants indicating AOAT1 is primarily involved in photorespiration. In agreement with this, the enzyme is located in peroxisomes. AOAT3 (AlaAT2) is predicted located in the mitochondrion. AOAT4 (AlaAT1) is located in the cytosol. Expression of these genes is induced under hypoxic conditions. Comparison of the AOAT4 knock-out mutants with wild type plants for alanine concentration changes over hypoxic stress and the subsequent recovery indicated that AOAT4 is primarily involved in alanine breakdown during recovery from low oxygen stress. Alanine biosynthesis under hypoxia does not require AOAT4 activity. The in vivo role of AOAT2 and AOAT3 is not clear.
